Nicotinate and nicotinamide metabolism - Microbulbifer pacificus
KEGG pathway mpaf00760
Organism: Microbulbifer pacificus (Prokaryotes > Bacteria > other Gammaproteobacteria > Microbulbifer)
Projected from a reference pathway through KEGG orthologs, so not all of it need apply to this organism.
Class: Metabolism > Metabolism of cofactors and vitamins

[NAD biosynthesis, aspartate => quinolinate => NAD (module M00115, complete in this genome)]
Step 1: L-Aspartate => Iminoaspartate. L-Aspartate + Oxygen <=> Iminoaspartate + Hydrogen peroxide (R00481, EC 1.4.3.16). Catalysed by L-aspartate oxidase: nadB (R5R33_02680).
Step 2: Iminoaspartate => Quinolinate. Quinolinate + 2 H2O + Orthophosphate <=> Iminoaspartate + Glycerone phosphate (R04292, EC 2.5.1.72). Catalysed by quinolinate synthase: nadA (R5R33_05330).
Step 3: Quinolinate => Nicotinate D-ribonucleotide. Nicotinate D-ribonucleotide + Diphosphate + CO2 <=> Quinolinate + 5-Phospho-alpha-D-ribose 1-diphosphate (R03348, EC 2.4.2.19). Catalysed by nicotinate-nucleotide pyrophosphorylase (carboxylating): nadC (R5R33_03180).
Step 4: Nicotinate D-ribonucleotide <=> Deamino-NAD+. ATP + Nicotinate D-ribonucleotide <=> Diphosphate + Deamino-NAD+ (R03005, EC 2.7.7.18). Catalysed by nicotinate-nucleotide adenylyltransferase: nadD (R5R33_14420).
Step 5: Deamino-NAD+ => NAD+. ATP + Deamino-NAD+ + L-Glutamine + H2O <=> AMP + Diphosphate + NAD+ + L-Glutamate (R00257, EC 6.3.5.1). Catalysed by NAD+ synthase (glutamine-hydrolysing): R5R33_05995.

[Further reactions]
  Maleamate => Maleic acid. Maleic acid + Ammonia <=> Maleamate + H2O (R03540, EC 3.5.1.107). Catalysed by maleamate amidohydrolase: R5R33_01665.
  Maleic acid <=> Fumarate (R01087, EC 5.2.1.1). Catalysed by maleate isomerase: R5R33_01735, R5R33_01745.
  Succinate semialdehyde => Succinate. Succinate semialdehyde + NAD+ + H2O <=> Succinate + NADH + H+ (R00713, EC 1.2.1.16). Catalysed by succinate-semialdehyde dehydrogenase / glutarate-semialdehyde dehydrogenase: R5R33_04530, R5R33_07870, R5R33_08100.
  Succinate semialdehyde => Succinate. Succinate semialdehyde + NADP+ + H2O <=> Succinate + NADPH + H+ (R00714, EC 1.2.1.16, 1.2.1.79). Catalysed by succinate-semialdehyde dehydrogenase / glutarate-semialdehyde dehydrogenase: R5R33_04530, R5R33_07870, R5R33_08100.
  Nicotinate D-ribonucleotide => Nicotinate D-ribonucleoside. Nicotinate D-ribonucleotide + H2O <=> Nicotinate D-ribonucleoside + Orthophosphate (R03346, EC 3.1.3.5). Catalysed by 5'-nucleotidase: R5R33_00680.
  Deamino-NAD+ => Nicotinate D-ribonucleotide. Deamino-NAD+ + H2O <=> AMP + Nicotinate D-ribonucleotide (R03004, EC 3.6.1.22, 3.6.1.9). Catalysed by NAD+ diphosphatase: nudC (R5R33_16820); nucleoside triphosphate diphosphatase: mazG (R5R33_02595).
  NAD+ => Nicotinamide D-ribonucleotide. NAD+ + H2O <=> AMP + Nicotinamide D-ribonucleotide (R00103, EC 3.6.1.22, 3.6.1.9). Catalysed by NAD+ diphosphatase: nudC; nucleoside triphosphate diphosphatase: mazG.
  Nicotinamide D-ribonucleotide <=> NAD+. ATP + Nicotinamide D-ribonucleotide <=> Diphosphate + NAD+ (R00137, EC 2.7.7.18). Catalysed by nicotinate-nucleotide adenylyltransferase: nadD.
  NAD+ => NADP+. ATP + NAD+ <=> ADP + NADP+ (R00104, EC 2.7.1.23). Catalysed by NAD+ kinase: R5R33_17120.
  NAD+ <=> NADP+. NADPH + NAD+ <=> NADP+ + NADH (R00112, EC 1.6.1.1). Catalysed by NAD(P) transhydrogenase: sthA (R5R33_17395).
  NAD+ <=> NADP+. NADPH + NAD+ + H+ <=> NADP+ + NADH + H+ (R13176, EC 7.1.1.1). Catalysed by proton-translocating NAD(P)+ transhydrogenase subunit alpha: R5R33_13230; proton-translocating NAD(P)+ transhydrogenase subunit beta: pntB (R5R33_13235).
  Nicotinamide D-ribonucleotide => Nicotinate D-ribonucleotide. Nicotinamide D-ribonucleotide + H2O <=> Nicotinate D-ribonucleotide + Ammonia (R02322, EC 3.5.1.42). Catalysed by nicotinamide-nucleotide amidase: R5R33_03405.
  Nicotinamide D-ribonucleotide => Nicotinamide-beta-riboside. Nicotinamide D-ribonucleotide + H2O <=> Nicotinamide-beta-riboside + Orthophosphate (R02323, EC 3.1.3.5). Catalysed by 5'-nucleotidase: R5R33_00680.

[Modules complete in this genome]
  NAD biosynthesis, aspartate => quinolinate => NAD (M00115)
